Organism: Grus americana. Proteins placed by automatic annotation (unreviewed entries).

Member: molybdopterin molybdotransferase (EC 2.10.1.1); molybdopterin adenylyltransferase (EC 2.7.7.75). Genes: Gphn (GRUAME_R11026, A0A850TTK8)
  adenylyl-molybdopterin + molybdate = Mo-molybdopterin + AMP + H(+) [RHEA:35047]
  molybdopterin + ATP + H(+) = adenylyl-molybdopterin + diphosphate [RHEA:31331]
Member: cyclic pyranopterin monophosphate synthase (EC 4.6.1.17); GTP 3',8-cyclase (EC 4.1.99.22). Genes: Mocs1 (GRUAME_R12560, A0A850TVS0)
  (8S)-3',8-cyclo-7,8-dihydroguanosine 5'-triphosphate = cyclic pyranopterin phosphate + diphosphate [RHEA:49580]
  GTP + AH2 + S-adenosyl-L-methionine = (8S)-3',8-cyclo-7,8-dihydroguanosine 5'-triphosphate + 5'-deoxyadenosine + L-methionine + A + H(+) [RHEA:49576]
Other members. Genes: Mocs2_1 (GRUAME_R15468, A0A850TP67)

Pathway: molybdopterin biosynthesis (cofactor biosynthesis) in Grus americana.
